Organism: Streptomyces mobaraensis. Proteins placed by automatic annotation (unreviewed entries).

Sub-pathway: N-formimidoyl-L-glutamate from L-histidine
Step 1 of 3: histidine ammonia-lyase (EC 4.3.1.3). Genes: hutH (FRZ00_01540, A0A5N5WGX1)
  L-histidine = trans-urocanate + NH4(+) [RHEA:21232]
Step 2 of 3: urocanate hydratase (EC 4.2.1.49). Genes: hutU (FRZ00_27910, A0A5N5W138)
  4-imidazolone-5-propanoate = trans-urocanate + H2O [RHEA:13101]
Step 3 of 3: imidazolonepropionase (EC 3.5.2.7). Genes: hutI (FRZ00_27925, A0A5N5W0X1)
  4-imidazolone-5-propanoate + H2O = N-formimidoyl-L-glutamate [RHEA:23660]

Pathway: L-histidine degradation into L-glutamate (amino-acid degradation) in Streptomyces mobaraensis.
